Organism: Phaeodactylum tricornutum CCAP 1055/1. Proteins placed by automatic annotation (unreviewed entries).

Sub-pathway: (S)-3-hydroxy-3-methylglutaryl-CoA from 3-isovaleryl-CoA
Step 2 of 3: methylcrotonoyl-CoA carboxylase (EC 6.4.1.4). Genes: PHATRDRAFT_19329 (B7FVQ8)
  3-methylbut-2-enoyl-CoA + hydrogencarbonate + ATP = 3-methyl-(2E)-glutaconyl-CoA + ADP + phosphate + H(+) [RHEA:13589]

Pathway: L-leucine degradation (amino-acid degradation) in Phaeodactylum tricornutum CCAP 1055/1.
